Organism: Sedimenticola thiotaurini. Proteins placed by automatic annotation (unreviewed entries).

Other members. Genes: AAY24_16670 (A0A0F7K2D7), AAY24_16570 (A0A0F7K431), AAY24_16665 (A0A0F7K441)

Pathway: Fe-Mo cofactor biosynthesis (cofactor biosynthesis) in Sedimenticola thiotaurini.
